Organism: Medicago truncatula
Source: MapMan bin assignment (PLAZA 5.0)

Genes assigned to this bin (25):
Medtr0450s0040, Medtr1g013170, Medtr1g013180, Medtr1g032570, Medtr2g034960, Medtr2g450070, Medtr3g086100, Medtr3g102590, Medtr3g102600, Medtr3g106220, Medtr4g021760, Medtr4g021790, Medtr4g021845, Medtr4g021855, Medtr4g121020, Medtr4g131570, Medtr4g131580, Medtr4g131600, Medtr5g055260, Medtr6g016850, Medtr7g026400, Medtr7g117705, Medtr8g079940, Medtr8g093040, Medtr8g105600

MapMan bin: RNA biosynthesis > transcriptional regulation > transcription factor (ARR-B)
Identifier: 15.5.23
Parent bin: RNA biosynthesis > transcriptional regulation
